One subsystem of AGORA2 Propionibacterium namnetense SK182B JCVI, a genome-scale metabolic model of Propionibacterium namnetense SK182B JCVI, version 2.01: 28 reactions and 28 genes.
Reactions are grouped by the subsystem they have in other AGORA2 strains.

1. 6-phospho-beta-glucosidase, EC 3.2.1.86
   H2O + Salicin 6-phosphate → 2-(Hydroxymethyl)phenol + D-Glucose 6-phosphate  (cytoplasm)
   Genes: HMPREF1162_RS10025 or HMPREF1162_RS01820

2. alpha-D-Glucose 6-phosphate ketol-isomerase, EC 5.3.1.9
   D-Glucose 6-phosphate ⇌ beta-D-glucose 6-phosphate  (cytoplasm)
   Genes: HMPREF1162_RS04105

3. beta-D-Glucose 6-phosphate ketol-isomerase, EC 5.3.1.9
   beta-D-glucose 6-phosphate ⇌ D-Fructose 6-phosphate  (cytoplasm)
   Genes: HMPREF1162_RS04105

4. Phosphofructokinase, EC 2.7.1.11
   ATP + D-Fructose 6-phosphate → ADP + D-Fructose 1,6-bisphosphate + H+  (cytoplasm)
   Genes: 1051006.4.2070_22.peg or 1051006.4.995_24.peg

5. Fructose-Bisphosphate Aldolase, EC 4.1.2.13
   D-Fructose 1,6-bisphosphate ⇌ Dihydroxyacetone phosphate + Glyceraldehyde 3-phosphate  (cytoplasm)
   Genes: 1051006.4.2225_5.peg or 1051006.4.2239_4.peg

6. Triose-Phosphate Isomerase, EC 5.3.1.1
   Dihydroxyacetone phosphate ⇌ Glyceraldehyde 3-phosphate  (cytoplasm)
   Genes: 1051006.4.669_45.peg

7. Glyceraldehyde-3-Phosphate Dehydrogenase, EC 1.2.1.12, 1.2.1.59
   Glyceraldehyde 3-phosphate + NAD+ + phosphate ⇌ 3-Phospho-D-glyceroyl phosphate + H+ + NADH  (cytoplasm)
   Genes: 1051006.4.671_11.peg

8. Phosphoglycerate Kinase, EC 2.7.2.3
   3-Phospho-D-glycerate + ATP ⇌ 3-Phospho-D-glyceroyl phosphate + ADP  (cytoplasm)
   Genes: 1051006.4.670_30.peg

9. Pyrophosphate--fructose 6-phosphate 1-phosphotransferase, beta subunit (EC 2.7.1.90)
   D-Fructose 6-phosphate + Diphosphate → D-Fructose 1,6-bisphosphate + H+ + phosphate  (cytoplasm)
   Genes: 1051006.4.426_26.peg

10. Glucose-6-Phosphate Isomerase, EC 5.3.1.9
   D-Glucose 6-phosphate ⇌ D-Fructose 6-phosphate  (cytoplasm)
   Genes: 1051006.4.831_27.peg

11. Phosphoglucomutase, EC 5.4.2.2, 5.4.2.5, 5.4.2.8
   D-Glucose 1-phosphate ⇌ D-Glucose 6-phosphate  (cytoplasm)
   Genes: HMPREF1162_RS02000

12. Salicin 6 phosphate glucohydrolase, EC 3.2.1.86
   H2O + Salicin 6-phosphate → 2-(Hydroxymethyl)phenol + beta-D-glucose 6-phosphate  (cytoplasm)
   Genes: HMPREF1162_RS01820 or HMPREF1162_RS10025

13. Arbutin 6-phosphate glucohydrolase, EC 3.2.1.86
   Arbutin 6-phosphate + H2O → D-Glucose 6-phosphate + Hydroquinone  (cytoplasm)
   Genes: HMPREF1162_RS01820 or HMPREF1162_RS10025

14. Arbutin 6-phosphate glucohydrolase, EC 3.2.1.86
   Arbutin 6-phosphate + H2O → beta-D-glucose 6-phosphate + Hydroquinone  (cytoplasm)
   Genes: HMPREF1162_RS01820 or HMPREF1162_RS10025

15. Acetyl Coenzyme A Synthetase, EC 6.2.1.1
   Acetate + ATP + CoA → Acetyl-CoA + AMP + Diphosphate  (cytoplasm)

16. alcohol dehydrogenase (ethanol), EC 1.1.1.1, 1.1.1.71
   Ethanol + NAD+ ⇌ Acetaldehyde + H+ + NADH  (cytoplasm)
   Genes: HMPREF1162_RS09945

17. 6-phospho-beta-glucosidase, EC 3.2.1.86
   6-Phospho-beta-D-glucosyl-(1,4)-D-glucose + H2O → D-Glucose 6-phosphate + D-glucose  (cytoplasm)
   Genes: HMPREF1162_RS10025 or HMPREF1162_RS01820

18. aldose 1-epimerase (glucose), reversible, EC 5.1.3.3
   beta D-glucose ⇌ D-glucose  (cytoplasm)
   Genes: HMPREF1162_RS02410

19. Hexokinase (D-Glucose:ATP), EC 2.7.1.1, 2.7.1.2
   ATP + D-glucose → ADP + D-Glucose 6-phosphate + H+  (cytoplasm)

20. Enolase, EC 4.2.1.11
   D-Glycerate 2-phosphate ⇌ H2O + Phosphoenolpyruvate  (cytoplasm)
   Genes: 1051006.4.1538_3.peg

21. Pyruvate Kinase, EC 2.7.1.40
   ADP + H+ + Phosphoenolpyruvate → ATP + Pyruvate  (cytoplasm)
   Genes: 1051006.4.703_36.peg

22. L-Lactate Dehydrogenase, EC 1.1.1.27
   L-lactate + NAD+ ⇌ H+ + NADH + Pyruvate  (cytoplasm)
   Genes: HMPREF1162_RS03035 or HMPREF1162_RS07990 or HMPREF1162_RS08170

23. Pyruvate,phosphate dikinase., EC 2.7.9.1
   ATP + phosphate + Pyruvate → AMP + H+ + Phosphoenolpyruvate + Diphosphate  (cytoplasm)
   Genes: HMPREF1162_RS11005

24. fructose-1-phosphate kinase, EC 2.7.1.56
   ATP + D-Fructose 1-phosphate → ADP + D-Fructose 1,6-bisphosphate + H+  (cytoplasm)
   Genes: unknown gene and HMPREF1162_RS10370

25. glucose-1-phosphate adenylyltransferase, EC 2.7.7.27
   ATP + D-Glucose 1-phosphate + H+ → ADP alpha-D-glucoside(2-) + Diphosphate  (cytoplasm)
   Genes: HMPREF1162_RS05565 and unknown gene

26. pyruvate dehydrogenase (dihydrolipoamide dehydrogenase), EC 1.8.1.4
   dihydrolipoamide + NAD+ → H+ + lipoamide + NADH  (cytoplasm)
   Genes: HMPREF1162_RS09245 or HMPREF1162_RS01370

27. Phosphofructokinase, EC 2.7.1.11
   ATP + D-Tagatose 6-phosphate → ADP + H+ + D-Tagatose 1,6-biphosphate  (cytoplasm)
   Genes: (HMPREF1162_RS10370 and unknown gene) or HMPREF1162_RS10110

28. Phosphoglycerate Mutase, EC 5.4.2.1, 5.4.2.11, 5.4.2.12
   D-Glycerate 2-phosphate ⇌ 3-Phospho-D-glycerate  (cytoplasm)
   Genes: 1051006.4.1382_33.peg or 1051006.4.1442_33.peg

Subsystem: Glycolysis/gluconeogenesis